Organism: Candidatus Endomicrobiellum trichonymphae. Proteins placed by automatic annotation (unreviewed entries).

Sub-pathway: acetyl-CoA from acetate
Step 1 of 2: acetate kinase (EC 2.7.2.1). Genes: ackA (ATZ36_06645, A0A1E5IHN7), ackA (ATZ36_06455, A0A1E5IHR2), ackA (ATZ36_17950, A0A1E5IK23)
  acetate + ATP = acetyl phosphate + ADP [RHEA:11352]

Pathway: acetyl-CoA biosynthesis (metabolic intermediate biosynthesis) in Candidatus Endomicrobiellum trichonymphae.
